L-homocysteine biosynthesis in Hydrogenophaga pseudoflava

Class: Amino-acid biosynthesis. Proteins placed by automatic annotation (unreviewed entries).

Sub-pathway: L-homocysteine from S-adenosyl-L-homocysteine
Step 1 of 1: adenosylhomocysteinase (EC 3.13.2.1). Genes: ahcY (HPF_20945, A0A4P6X8U2)
  S-adenosyl-L-homocysteine + H2O = L-homocysteine + adenosine [RHEA:21708]
